Organism: Carica papaya
Source: PlantRegMap
Method: promoter motif matches that lie in conserved elements or pass the FunTFBS conservation filter

Targets with a functional binding site (FunTFBS) (8):
evm.TU.supercontig_119.3 evm.TU.supercontig_159.31 evm.TU.supercontig_211.33 evm.TU.supercontig_26.241 evm.TU.supercontig_26.290 evm.TU.supercontig_26.291 evm.TU.supercontig_9.288 evm.TU.supercontig_9.35

Targets with a motif in a conserved element (83):
evm.TU.supercontig_1.186, evm.TU.supercontig_10.115, evm.TU.supercontig_103.10, evm.TU.supercontig_103.39, evm.TU.supercontig_108.24, evm.TU.supercontig_108.28, evm.TU.supercontig_109.27, evm.TU.supercontig_11.10, evm.TU.supercontig_112.55, evm.TU.supercontig_113.46, evm.TU.supercontig_117.45, evm.TU.supercontig_12.141, evm.TU.supercontig_128.46, evm.TU.supercontig_13.63, evm.TU.supercontig_152.15, evm.TU.supercontig_16.173, evm.TU.supercontig_17.218, evm.TU.supercontig_17.30, evm.TU.supercontig_17.51, evm.TU.supercontig_175.21, evm.TU.supercontig_178.35, evm.TU.supercontig_180.11, evm.TU.supercontig_180.21, evm.TU.supercontig_19.278, evm.TU.supercontig_2.360,
evm.TU.supercontig_20.164, evm.TU.supercontig_200.25, evm.TU.supercontig_21.24, evm.TU.supercontig_228.3, evm.TU.supercontig_25.132, evm.TU.supercontig_252.23, evm.TU.supercontig_26.274, evm.TU.supercontig_27.126, evm.TU.supercontig_27.211, evm.TU.supercontig_27.249, evm.TU.supercontig_282.15, evm.TU.supercontig_282.4, evm.TU.supercontig_292.3, evm.TU.supercontig_3.259, evm.TU.supercontig_30.91, evm.TU.supercontig_33.170, evm.TU.supercontig_33.63, evm.TU.supercontig_34.106, evm.TU.supercontig_34.87, evm.TU.supercontig_357.10, evm.TU.supercontig_357.4, evm.TU.supercontig_36.81, evm.TU.supercontig_37.228, evm.TU.supercontig_37.46, evm.TU.supercontig_43.118,
evm.TU.supercontig_43.122, evm.TU.supercontig_446.1, evm.TU.supercontig_47.50, evm.TU.supercontig_5.115, evm.TU.supercontig_53.28, evm.TU.supercontig_54.45, evm.TU.supercontig_549.2, evm.TU.supercontig_55.10, evm.TU.supercontig_55.29, evm.TU.supercontig_551.2, evm.TU.supercontig_58.104, evm.TU.supercontig_6.104, evm.TU.supercontig_6.255, evm.TU.supercontig_6.256, evm.TU.supercontig_648.2, evm.TU.supercontig_65.62, evm.TU.supercontig_656.1, evm.TU.supercontig_66.35, evm.TU.supercontig_72.46, evm.TU.supercontig_74.3, evm.TU.supercontig_8.215, evm.TU.supercontig_80.57, evm.TU.supercontig_81.15, evm.TU.supercontig_82.3, evm.TU.supercontig_87.102,
evm.TU.supercontig_9.268, evm.TU.supercontig_90.67, evm.TU.supercontig_94.20, evm.TU.supercontig_96.26, evm.TU.supercontig_97.41, gevm.TU.contig_26638.3, gevm.TU.contig_27001.3, gevm.TU.contig_28553.1

Regulon: evm.TU.supercontig_2.88 targets
